L-phenylalanine biosynthesis in Salinicola corii

Class: Amino-acid biosynthesis. Proteins placed by automatic annotation (unreviewed entries).

Sub-pathway: phenylpyruvate from prephenate
Step 1 of 1: prephenate dehydratase (EC 4.2.1.51); chorismate mutase (EC 5.4.99.5). Genes: pheA (F0A16_03815, A0A640WK54)
  prephenate + H(+) = 3-phenylpyruvate + CO2 + H2O [RHEA:21648]
  chorismate = prephenate [RHEA:13897]
